FAD biosynthesis in Alcaligenes pakistanensis

Class: Cofactor biosynthesis. Proteins placed by automatic annotation (unreviewed entries).

Sub-pathway: FAD from FMN
Step 1 of 1: FAD synthase (EC 2.7.7.2); riboflavin kinase (EC 2.7.1.26). Genes: ribF (GCM10010096_27800, A0A8H9IRM4)
  FMN + ATP + H(+) = FAD + diphosphate [RHEA:17237]
  riboflavin + ATP = FMN + ADP + H(+) [RHEA:14357]
